# Cell wall organisation > cutin and suberin > cuticular lipid formation > alkane-forming pathway > CER1-CER3 alkane-forming complex > electron supply module

Organism: Phyllostachys edulis
Source: MapMan bin assignment (PLAZA 5.0)

Cell wall organisation > cutin and suberin > cuticular lipid formation > alkane-forming pathway > CER1-CER3 alkane-forming complex > electron supply module > NADH:cytochrome-b5 reductase (CBR) (3):
- PH02Gene02406
- PH02Gene03732
- PH02Gene04483

Cell wall organisation > cutin and suberin > cuticular lipid formation > alkane-forming pathway > CER1-CER3 alkane-forming complex > electron supply module > electron shuttle hemoprotein (Cyt-b5) (10):
PH02Gene07451, PH02Gene10075, PH02Gene44953, PH02Gene20436, PH02Gene47117, PH02Gene10379, PH02Gene30809, PH02Gene29333, PH02Gene42966, PH02Gene30976

Identifier: 21.9.1.7.1.3
Parent bin: Cell wall organisation > cutin and suberin > cuticular lipid formation > alkane-forming pathway > CER1-CER3 alkane-forming complex
Child terms with annotated genes: Cell wall organisation > cutin and suberin > cuticular lipid formation > alkane-forming pathway > CER1-CER3 alkane-forming complex > electron supply module > NADH:cytochrome-b5 reductase (CBR) (3); Cell wall organisation > cutin and suberin > cuticular lipid formation > alkane-forming pathway > CER1-CER3 alkane-forming complex > electron supply module > electron shuttle hemoprotein (Cyt-b5) (10)
